Organism: Rattus norvegicus (translated from human by orthology)
Evidence: text mining, prediction, high-throughput screens or automatic expansion of pathway diagrams; not curated as such by hand

Text-mined or predicted regulation:
- Transcription factors without a cited paper, each regulates transcription of [this gene product]: A0A8I5ZMQ8, E2f4, Egr1, Ets1, Fos, Gata2 [PAZAR, DoRothEA confidence D]; A6JIQ4 [ENCODE-proximal]

Target: A0A8I6AIC3
Identifier: A0A8I6AIC3